Carbohydrate-active enzymes of one genome, by CAZy family (locus or protein name [GenBank protein]).
Glycoside Hydrolases (GH) in 48 proteins; GlycosylTransferases (GT) in 60 proteins; Carbohydrate Esterases (CE) in 7 proteins; Carbohydrate-Binding Modules (CBM) in 7 proteins

GH1
  QA643_03895 [WFU17508.1]
  QA643_14925 [WFU19523.1]
GH3
  QA643_02190 [WFU17195.1]
  QA643_11205 [WFU20443.1]
  QA643_19470 (NagZ) [WFU20358.1]
GH10
  QA643_04970 [WFU17706.1]
GH13
  QA643_30925 [WFU15359.1]
  QA643_32895 (TreY) [WFU15726.1]
  QA643_30920 [WFU15358.1]
  QA643_32875 (TreS) [WFU20679.1]
  QA643_17290 [WFU19952.1]
  QA643_38385 [WFU16737.1]
GH15
  QA643_32865 [WFU15721.1]
  QA643_10155 (fragment) [WFU18666.1]
GH16
  QA643_03900 [WFU17509.1]
GH17
  QA643_19940 [WFU13532.1]
  QA643_14930 [WFU19524.1]
GH23
  QA643_17980 [WFU20079.1]
  QA643_17645 [WFU20015.1]
  QA643_04415 [WFU17605.1]
  QA643_07680 [WFU18212.1]
  QA643_15820 [WFU19689.1]
  QA643_19390 [WFU20343.1]
GH28
  QA643_25195 (fragment) [WFU14470.1]
GH73
  QA643_25050 [WFU14445.1]
GH77
  QA643_32870 (MalQ) [WFU15722.1]
GH79
  QA643_34440 [WFU16001.1]
GH88
  QA643_26795 [WFU14672.1]
  QA643_26805 [WFU14674.1]
GH102
  QA643_00995 [WFU16966.1]
GH103
  QA643_34420 [WFU15998.1]
  QA643_32330 [WFU15622.1]
  QA643_19585 [WFU13467.1]
  QA643_21285 [WFU13774.1]
  QA643_32470 [WFU15649.1]
  QA643_34435 [WFU16000.1]
  QA643_35475 [WFU20716.1]
GH113
  QA643_25135 [WFU14461.1]
  QA643_04940 [WFU17700.1]
GH176
  QA643_30290 [WFU15238.1]
GH186
  QA643_05440 [WFU17791.1]
GHnc
  QA643_24025 [WFU14273.1]
  QA643_05715 [WFU17845.1]
GT2
  QA643_32245 [WFU15605.1]
  QA643_25465 (NodC) [WFU14508.1]
  QA643_20830 [WFU13692.1]
  QA643_11985 [WFU19000.1]
  QA643_15270 [WFU19589.1]
  QA643_05435 (MdoH) [WFU17790.1]
  QA643_05955 [WFU17890.1]
  QA643_10280 (MdoH) [WFU18690.1]
  QA643_10770 [WFU18772.1]
  QA643_10945 [WFU18807.1]
  QA643_05720 [WFU20392.1]
GT2+GH17
  QA643_19930 [WFU13530.1]
GT4
  QA643_06890 [WFU18062.1]
  QA643_11685 [WFU18944.1]
  QA643_17350 [WFU19962.1]
  QA643_06885 [WFU18061.1]
  QA643_11070 [WFU18829.1]
  QA643_10940 [WFU18806.1]
  QA643_04960 [WFU17704.1]
  QA643_10845 [WFU18787.1]
  QA643_12135 [WFU19025.1]
  QA643_07745 [WFU18225.1]
  QA643_09035 [WFU18470.1]
  QA643_30300 [WFU20653.1]
  QA643_18475 [WFU20171.1]
  QA643_11690 [WFU18945.1]
  QA643_09900 [WFU18622.1]
  QA643_11790 [WFU18963.1]
  QA643_11805 [WFU18966.1]
  QA643_04990 [WFU17710.1]
  QA643_10265 [WFU18688.1]
  QA643_04955 [WFU17703.1]
  QA643_12090 [WFU19019.1]
  QA643_10850 [WFU18788.1]
  QA643_11395 [WFU18889.1]
GT5
  QA643_30220 (GlgA) [WFU15224.1]
GT9
  QA643_12105 (WaaF) [WFU19022.1]
GT19
  QA643_19120 (LpxB) [WFU20527.1]
GT20
  QA643_02525 [WFU17258.1]
GT23
  QA643_25435 [WFU14502.1]
  QA643_10785 [WFU18775.1]
GT26
  QA643_10870 (fragment) [WFU18792.1]
  QA643_05680 [WFU17838.1]
  QA643_04965 [WFU17705.1]
GT28
  QA643_08015 (MurG) [WFU18277.1]
GT30
  QA643_06015 [WFU17902.1]
GT32
  QA643_01735 [WFU17108.1]
GT35
  QA643_37110 [WFU16499.1]
GT39
  QA643_07475 [WFU20409.1]
GT51
  QA643_21630 [WFU13840.1]
  QA643_20845 (PbpC) [WFU13695.1]
  QA643_38340 [WFU16728.1]
  QA643_21625 [WFU20552.1]
  QA643_12965 [WFU19187.1]
  QA643_38085 (MtgA) [WFU16679.1]
GT119
  QA643_08010 (FtsW) [WFU18276.1]
GTnc
  QA643_11860 [WFU18977.1]
  QA643_10595 [WFU18738.1]
  QA643_10860 [WFU18790.1]
  QA643_31890 [WFU20669.1]
CE4
  QA643_30720 (PuuE) [WFU15321.1]
  QA643_22340 [WFU13971.1]
  QA643_25470 (NodB) [WFU14509.1]
  QA643_17505 [WFU19991.1]
  QA643_17510 [WFU20512.1]
CE9
  QA643_33045 (NagA) [WFU15753.1]
CE11
  QA643_08050 (LpxC) [WFU18284.1]
CBM48+GH13
  QA643_32885 (GlgX) [WFU15724.1]
  QA643_32890 (TreZ) [WFU15725.1]
  QA643_32880 (GlgB) [WFU15723.1]
  QA643_17280 (GlgX) [WFU19950.1]
CBM50
  QA643_32935 [WFU15734.1]
CBM50+CBM50
  QA643_19525 [WFU13455.1]
CBMnc
  QA643_18090 [WFU20100.1]

Name of this entry: Bradyrhizobium sp. CB3481.